Organism: Nitrobacter hamburgensis X14. Proteins placed by automatic annotation (unreviewed entries).

Sub-pathway: ADP-L-glycero-beta-D-manno-heptose from D-glycero-beta-D-manno-heptose 7-phosphate
Step 4 of 4: ADP-glyceromanno-heptose 6-epimerase (EC 5.1.3.20). Genes: hldD (Nham_1298, Q1QNS4)
  ADP-D-glycero-beta-D-manno-heptose = ADP-L-glycero-beta-D-manno-heptose [RHEA:17577]

Pathway: ADP-L-glycero-beta-D-manno-heptose biosynthesis (nucleotide-sugar biosynthesis) in Nitrobacter hamburgensis X14.
